Organism: Raoultella planticola
Category: Metabolite Pathway / Metabolic
Propagated by homology from SMP0000912

## Reactions among these elements
1. 6-Phosphogluconic acid + NADP => D-Ribulose 5-phosphate + Carbon dioxide + NADPH; catalyst: 6-phosphogluconate dehydrogenase, decarboxylating
2. D-Ribulose 5-phosphate => Xylulose 5-phosphate; catalyst: Ribulose-phosphate 3-epimerase, ribulose-phosphate 3-epimerase
3. D-Ribulose 5-phosphate <=> D-Ribose 5-phosphate; catalyst: Ribose-5-phosphate isomerase A
4. β-D-Glucose 6-phosphate + NADP <=> 6-Phosphonoglucono-D-lactone + NADPH + Hydrogen Ion; catalyst: Glucose-6-phosphate 1-dehydrogenase
5. D-sedoheptulose 7-phosphate + D-Glyceraldehyde 3-phosphate <=> D-Erythrose 4-phosphate + β-D-Fructose 6-phosphate; catalyst: transaldolase

## Compounds and other labels in the diagram
6-Phosphogluconic acid; 6-Phosphonoglucono-D-lactone; Chorismate; D-Erythrose 4-phosphate; D-Glyceraldehyde 3-phosphate; D-Ribose 5-phosphate; D-Ribulose 5-phosphate; D-Sedoheptulose 7-phosphate; NADP; NADPH; Phosphate; Protein; Xylulose 5-phosphate; β-D-Fructose 6-phosphate; β-D-Glucose 6-phosphate

Pathway: Pentose Phosphate Pathway (SMP0392880)